Organism: Rattus norvegicus (translated from human by orthology)

Regulation collected from pathway and interaction resources:
1. Signalling regulators without a cited paper, each activates [this gene product]: A0A8I6GIE3, Cd247, Fyn, Lck, Slk, Tyrobp [KEGG]; Tfdp1, Tfdp2 [Wang]
2. Signalling regulators without a cited paper, each inhibits [this gene product]: Cblb, Hrc, Ptpn6 [KEGG]
3. Esrra (Steroid hormone receptor ERR1) induces transcription of [this gene product] [ExTRI, GEREDB, NTNU.Curated; PMID 15878968, 21513704, 24038886]
4. Gata6 (Transcription factor GATA-6) induces transcription of [this gene product] [ExTRI, TRRUST, DoRothEA confidence D; PMID 15388788, 19497978]
5. Hnf4a induces transcription of [this gene product] [ARACNe-GTEx, DoRothEA-A, ExTRI, HTRI, HTRIdb, IntAct, PAZAR, TFe, DoRothEA confidence A; PMID 17595319, 17687072]
6. Sf1 induces transcription of [this gene product] [TRRUST; PMID 15388788, 15878968]
7. Gata1 (Erythroid transcription factor) induces transcription of [this gene product] [ENCODE-distal, TRRUST; PMID 22865859]
8. Gata2 (Endothelial transcription factor GATA-2) induces transcription of [this gene product] [ENCODE-distal, TRRUST; PMID 22865859]
9. Med1 induces transcription of [this gene product] [TRRUST; PMID 19497978]
10. Ppara (Peroxisome proliferator-activated receptor alpha) induces transcription of [this gene product] [TRRUST, DoRothEA confidence D; PMID 20110263]
11. Binding partners, no direction known: [this gene product] [HINT, HPRD; PMID 10854859, 11172807]; Sult1b1 [HuRI, IntAct; PMID 25416956, 32296183]

Target: LOC120099768
Identifier: D3ZR55